Organism: Cellulomonas composti. Proteins placed by automatic annotation (unreviewed entries).

Other members. Genes: CCO02nite_14440 (A0A511J9W5)

Pathway: L-methionine biosynthesis via salvage pathway (amino-acid biosynthesis) in Cellulomonas composti.
